Organism: Ananas comosus
Source: MapMan bin assignment (PLAZA 5.0)

Component mtRPL1 (1):
- Aco010012

Component mtRPL10 or psRPL10 (2):
LOC109712083, LOC109724290

Component mtRPL11 (1):
LOC109714746

Component mtRPL14 (1):
LOC109715465

Component mtRPL15 (1):
- Aco019776

Component mtRPL16 (1):
Aco025662

Component mtRPL17 (1):
- LOC109728066 (50S ribosomal protein L17-like)

Component mtRPL18 (1):
Aco002471

Component mtRPL19 (1):
- LOC109718932 (50S ribosomal protein L19-2, chloroplastic-like)

Component mtRPL20 (1):
- LOC109719505 (50S ribosomal protein L20)

Component mtRPL2-N-terminal (3):
Aco019169, Aco021950, Aco027299

Component mtRPL21 (1):
LOC109708599

Component mtRPL22 (1):
- Aco008333

Component mtRPL23 (1):
LOC109706773

Component mtRPL24 (1):
Aco021186

Component mtRPL27 (1):
- LOC109714905 (50S ribosomal protein L27-like)

Component mtRPL28 (2):
Aco027694, Aco009094

Component mtRPL29 (1):
Aco023642

Component mtRPL30 (1):
- LOC109708242 (uncharacterized LOC109708242)

Component mtRPL33 (3):
- Aco010467
- Aco022187
- Aco022186

Component mtRPL36 (1):
- Aco000596

Component mtRPL2-C-terminal (3):
Aco019172 Aco021952 Aco027301

Component mtRPL3 (1):
LOC109719909

Component mtRPL4 (1):
- Aco011606

Component mtRPL6 (2):
Aco002619 Aco015892

Component mtRPL7/L12 (3):
LOC109718217, LOC109721344, LOC109725152

Component mtRPL9 (1):
- LOC109727046 (50S ribosomal protein L9)

MapMan bin: Protein biosynthesis > organelle machinery > mitochondrial ribosome > large ribosomal subunit proteome
Identifier: 17.7.1.1
Parent bin: Protein biosynthesis > organelle machinery > mitochondrial ribosome
Child terms with annotated genes: Protein biosynthesis > organelle machinery > mitochondrial ribosome > large ribosomal subunit proteome > component mtRPL1 (1); Protein biosynthesis > organelle machinery > mitochondrial ribosome > large ribosomal subunit proteome > component mtRPL10 or psRPL10 (2); Protein biosynthesis > organelle machinery > mitochondrial ribosome > large ribosomal subunit proteome > component mtRPL11 (1); Protein biosynthesis > organelle machinery > mitochondrial ribosome > large ribosomal subunit proteome > component mtRPL14 (1); Protein biosynthesis > organelle machinery > mitochondrial ribosome > large ribosomal subunit proteome > component mtRPL15 (1); Protein biosynthesis > organelle machinery > mitochondrial ribosome > large ribosomal subunit proteome > component mtRPL16 (1); Protein biosynthesis > organelle machinery > mitochondrial ribosome > large ribosomal subunit proteome > component mtRPL17 (1); Protein biosynthesis > organelle machinery > mitochondrial ribosome > large ribosomal subunit proteome > component mtRPL18 (1); Protein biosynthesis > organelle machinery > mitochondrial ribosome > large ribosomal subunit proteome > component mtRPL19 (1); Protein biosynthesis > organelle machinery > mitochondrial ribosome > large ribosomal subunit proteome > component mtRPL20 (1); Protein biosynthesis > organelle machinery > mitochondrial ribosome > large ribosomal subunit proteome > component mtRPL2-N-terminal (3); Protein biosynthesis > organelle machinery > mitochondrial ribosome > large ribosomal subunit proteome > component mtRPL21 (1); Protein biosynthesis > organelle machinery > mitochondrial ribosome > large ribosomal subunit proteome > component mtRPL22 (1); Protein biosynthesis > organelle machinery > mitochondrial ribosome > large ribosomal subunit proteome > component mtRPL23 (1); Protein biosynthesis > organelle machinery > mitochondrial ribosome > large ribosomal subunit proteome > component mtRPL24 (1); Protein biosynthesis > organelle machinery > mitochondrial ribosome > large ribosomal subunit proteome > component mtRPL27 (1); Protein biosynthesis > organelle machinery > mitochondrial ribosome > large ribosomal subunit proteome > component mtRPL28 (2); Protein biosynthesis > organelle machinery > mitochondrial ribosome > large ribosomal subunit proteome > component mtRPL29 (1); Protein biosynthesis > organelle machinery > mitochondrial ribosome > large ribosomal subunit proteome > component mtRPL30 (1); Protein biosynthesis > organelle machinery > mitochondrial ribosome > large ribosomal subunit proteome > component mtRPL33 (3); Protein biosynthesis > organelle machinery > mitochondrial ribosome > large ribosomal subunit proteome > component mtRPL36 (1); Protein biosynthesis > organelle machinery > mitochondrial ribosome > large ribosomal subunit proteome > component mtRPL2-C-terminal (3); Protein biosynthesis > organelle machinery > mitochondrial ribosome > large ribosomal subunit proteome > component mtRPL3 (1); Protein biosynthesis > organelle machinery > mitochondrial ribosome > large ribosomal subunit proteome > component mtRPL4 (1); Protein biosynthesis > organelle machinery > mitochondrial ribosome > large ribosomal subunit proteome > component mtRPL6 (2); Protein biosynthesis > organelle machinery > mitochondrial ribosome > large ribosomal subunit proteome > component mtRPL7/L12 (3); Protein biosynthesis > organelle machinery > mitochondrial ribosome > large ribosomal subunit proteome > component mtRPL9 (1)
